Clusters of the STRING functional association network
Organism: Bacillus subtilis subsp. subtilis str. 168

Mostly uncharacterized, incl. Recombination protein U, and His-Me finger superfamily: yotM, yotL, yotK, yotJ, yotI, yotH, yotG, yotF, yotE, yotD, yotC, yotB, yosX, yosW, yosQ, yosL, yosK, yosJ, yosI, yosH, yosG, yosF, yosE, yosD, yosC, yosB
Mostly uncharacterized, incl. Recombination protein U, and His-Me finger superfamily: yotM, yotL, yosX, yosW, yosQ, yosL, yosK, yosJ, yosI, yosH, yosG, yosF, yosE, yosD, yosC, yosB
Mostly uncharacterized, incl. Arc-type ribbon-helix-helix: yosL, yosK, yosJ, yosI, yosH, yosG, yosF, yosE, yosD, yosC, yosB
Uncharacterized: yosK, yosJ, yosI, yosH, yosG
Uncharacterized: yosF, yosE, yosD, yosC, yosB
Mixed, incl. Recombination protein U, and His-Me finger superfamily: yotM, yotL, yosX, yosW, yosQ
rRNA-binding: rplD, rpsC, rpsQ, rplX, rplE, rpsNA, rpsH, rplF, rplR, rpmJ
Mostly uncharacterized, incl. Calcineurin-like phosphoesterase: yotI, yotH, yotG, yotF, yotE, yotD, yotC, yotB
Mostly uncharacterized, incl. YspA SLOG family, and YoqO-like protein: yozM, yoqS, yoqR, yoqP, yoqO, yoqN, yoqL, yoqK, yoqJ, yoqI, yoqH, yoqG, yoqF, yoqE, yoqD, yoqC, yoqB, yoqA, yopZ, yopY, yopX, yopW, yopV
Mostly uncharacterized, incl. YspA SLOG family, and Coiled coil: yoqK, yoqJ, yoqI, yoqH, yoqG, yoqF, yoqE, yoqC, yoqB, yoqA, yopZ, yopY, yopX, yopW, yopV
Mostly uncharacterized, incl. Coiled coil: yoqC, yoqB, yoqA, yopZ, yopY, yopX, yopW
Mostly uncharacterized, incl. YspA SLOG family: yoqK, yoqJ, yoqI, yoqH, yoqG, yoqF, yoqE
Mixed, incl. YoqO-like protein: yoqS, yoqR, yoqP, yoqO, yoqN
Mostly uncharacterized, incl. SOS response, and Holin: yotN, yorD, yorC, yorB, yorA, yoqZ, yoqY, yoqX, yoqW, yonR, yonP, yomQ, yomJ, yomH, yomD, blyA, bhlA, bhlB, sunI, uvrX, yolD, yolC, yokD, yokA
Mostly uncharacterized, incl. Holin, and Aminoglycoside 3-N-acetyltransferase-like: yotN, yonR, yonP, yomQ, yomJ, yomH, yomD, blyA, bhlA, bhlB, yokD, yokA
Mixed, incl. Helix-turn-helix XRE-family like proteins: yonR, yonP, yomQ, yomJ, yomH
Queuosine biosynthesis, and Four-way junction helicase activity: queG, queC, queD, queE, queF, tgt, queA, yrzS, ruvB, ruvA, bofC, csbX
Mixed, incl. XkdW protein, and Right handed beta helix domain: yorD, yorC, yorB, yorA, yoqZ
Queuosine biosynthesis: queC, queD, queE, queF, tgt, queA
Mostly uncharacterized, incl. Toxin-antitoxin system, and SMI1 / KNR4 family: ybaR, sscA, yhzC, yopT, yopS, yopR, yopQ, yopP, yopO, yopN, yopM, yopK, yopJ, yopI, yopH, yopG, yopF, yopE, yoyH, yoyI, yopD, yopC, yopB, yopA, yonX, yonV, yonU, yoyJ, yonT, yonS, yolB, yolA, bsrG, yokL, yokK, yokJ, yokI, yokH, yokG, yokF, yokE, yqgA, txpA, aapA
Mostly uncharacterized, incl. Toxin-antitoxin system, and SMI1 / KNR4 family: ybaR, yopT, yopS, yopR, yopQ, yopP, yopO, yopN, yopM, yopK, yopJ, yopI, yopH, yopG, yopF, yopE, yoyH, yoyI, yopD, yopC, yopB, yolB, yolA, yokL, yokK, yokJ, yokI, yokH, yokG, yokF, yokE, yqgA
Mixed, incl. DNA breaking-rejoining enzyme, catalytic core, and Cro/C1-type helix-turn-helix domain: yopT, yopS, yopR, yopQ, yopP, yopO, yopN, yopM, yopK, yopJ, yopI, yopH, yopG, yopF, yopE, yoyH, yoyI, yopD, yopB
Mixed, incl. DNA breaking-rejoining enzyme, catalytic core, and Cro/C1-type helix-turn-helix domain: yopT, yopS, yopR, yopQ, yopP, yopO, yopN, yopM, yopK, yopJ, yopH, yopE, yopD, yopB
Mixed, incl. Viral latency, and Helix-turn-helix XRE-family like proteins: yopP, yopO, yopM, yopJ, yopH, yopE
Uncharacterized: yopI, yopG, yopF, yoyH, yoyI
Mixed, incl. SMI1 / KNR4 family, and Bacterial PH domain: ybaR, yopC, yolB, yolA, yokL, yokK, yokJ, yokI, yokH, yokG, yokF, yokE, yqgA
Mixed, incl. SMI1 / KNR4 family, and LXG domain: yopC, yokL, yokK, yokJ, yokI, yokG
Mostly uncharacterized, incl. IDEAL domain, and Sporulation protein YjcZ-like: sscA, yhzC, yopA, yonX, yonV, yonU, yoyJ, yonT, yonS, bsrG, txpA
Mixed, incl. Sporulation protein YjcZ-like, and Toxin-antitoxin system: sscA, yoyJ, yonT, bsrG, txpA
Mixed, incl. Nitrous oxide reductase, N-terminal, and Beta-lactamase activity: ybxI, ycxA, ydzM, ydhE, yhfH, norM, rsbRC, yoqM, yopU, yomL, youB, yomK, ywhL, ywhK
Mixed, incl. Signal: ydzM, yhfH, yoqM, yopU, yomL, youB
Four-way junction helicase activity, and Polyol permease: yrzS, ruvB, ruvA, bofC, csbX
Mostly uncharacterized, incl. Lysin motif, and Helix-turn-helix XRE-family like proteins: sscB, xlyB, xkdA, xre, yjzJ, xkdB, xkdC, ykzK, xkdD, xtrA, xpf, xtmA, xtmB, xkdE, xkdF, xkdG, ykzL, xkdH, xkdI, xkdJ, ykzM, xkdK, xkdM, xkdN, xkzB, xkdO, xkdP, xkdQ, xkdR, xkdS, xkdT, xkdU, xkzA, xkdV, xkdW, xkdX, xepA, xhlA, xhlB, xlyA, ansR, yqxA, yqxJ, yqxI, cwlA, yqxH, yqxG, yqcE, yqcD, yqcC, yqcB, yqcA, yqbT, yqbS, yqbR, yqbQ, yqbP, yqbO, yqaE, ywcE
Mostly uncharacterized, incl. Lysin motif, and Baseplate J-like protein: xlyB, yjzJ, xkdB, xkdC, ykzK, xkdD, xtrA, xpf, xtmA, xtmB, xkdE, xkdF, xkdG, ykzL, xkdH, xkdI, xkdJ, ykzM, xkdK, xkdM, xkdN, xkzB, xkdO, xkdP, xkdQ, xkdR, xkdS, xkdT, xkdU, xkzA, xkdV, xkdW, xkdX, xepA, xhlA, xhlB, xlyA, yqxJ, yqxI, cwlA, yqxH, yqxG, yqcE, yqcD, yqcC, yqcB, yqcA, yqbT, yqbS, yqbR, yqbQ, yqbP, yqbO, yqaE
Mostly uncharacterized, incl. Lysin motif, and Viral genome packaging: xlyB, yjzJ, xkdB, xkdC, ykzK, xkdD, xtrA, xpf, xtmA, xtmB, xkdE, xkdF, xkdG, ykzL, xkdH, xkdI, xkdJ, ykzM, xkdK, xkdM, xkdN, xkzB, xkdO, xkdP, xkdQ, xkdR, xkdS, xkdT, xkdU, xkzA, xkdV, xkdW, xkdX, xepA, xhlA, xhlB, xlyA, yqaE
Mostly uncharacterized, incl. Lysin motif, and Viral genome packaging: xlyB, xpf, xtmA, xtmB, xkdE, xkdF, xkdG, ykzL, xkdH, xkdI, xkdJ, ykzM, xkdK, xkdM, xkdN, xkzB, xkdO, xkdP, xkdQ, xkdR, xkdS, xkdT, xkdU, xkzA, xkdV, xkdW, xkdX, xepA, xhlA, xhlB, xlyA
Mostly uncharacterized, incl. Viral genome packaging, and Lysin motif: xtmA, xtmB, xkdE, xkdF, xkdG, xkdH, xkdI, xkdJ, xkdK, xkdM, xkdN, xkdO, xkdP, xkdQ, xkdS, xkdT, xkdU, xkdV, xkdW, xkdX, xepA, xhlA, xhlB, xlyA
Mostly uncharacterized, incl. Viral genome packaging, and Phage capsid: xtmA, xtmB, xkdE, xkdF, xkdG, xkdH, xkdI, xkdJ, xkdK, xkdM, xkdN, xkdO, xkdP, xkdQ, xkdS, xkdT, xkdU, xkdV
Mixed, incl. Phage capsid, and XkdH-like superfamily: xkdF, xkdG, xkdH, xkdJ, xkdM
Mixed, incl. Baseplate J-like protein, and Bacteriophage Mu-like, Gp48: xkdK, xkdQ, xkdS, xkdT, xkdU
